CTP biosynthesis via de novo pathway in Microterricola gilva

Class: Pyrimidine metabolism. Proteins placed by automatic annotation (unreviewed entries).

Sub-pathway: UDP from UMP (UMPK route)
Step 1 of 1: UMP kinase (EC 2.7.4.22). Genes: pyrH (EV379_1095, A0A4Q8AJX2)
  UMP + ATP = UDP + ADP [RHEA:24400]

Sub-pathway: CTP from UDP
Step 2 of 2: CTP synthase (glutamine hydrolyzing) (EC 6.3.4.2). Genes: pyrG (EV379_2014, A0A4Q8ANZ2)
  UTP + L-glutamine + ATP + H2O = CTP + L-glutamate + ADP + phosphate + 2 H(+) [RHEA:26426]
  UTP + NH4(+) + ATP = CTP + ADP + phosphate + 2 H(+) [RHEA:16597]
  L-glutamine + H2O = L-glutamate + NH4(+) [RHEA:15889]
